MapMan bin: Solute transport > carrier-mediated transport > IT superfamily > putative silicon efflux transporter (LSI2)
Species: Vanilla planifolia
Database: MapMan bin assignment (PLAZA 5.0)
Identifier: 24.2.7.2
Parent bin: Solute transport > carrier-mediated transport > IT superfamily

Genes assigned to this bin (1):
- HPP92_020768
